L-serine biosynthesis in Litorivicinus lipolyticus

Class: Amino-acid biosynthesis. Proteins placed by automatic annotation (unreviewed entries).

Sub-pathway: L-serine from 3-phospho-D-glycerate
Step 1 of 3: phosphoglycerate dehydrogenase (EC 1.1.1.95); 2-oxoglutarate reductase (EC 1.1.1.399). Genes: serA (GH975_01430, A0A5Q2Q8V5)
  (2R)-3-phosphoglycerate + NAD(+) = 3-phosphooxypyruvate + NADH + H(+) [RHEA:12641]
  (R)-2-hydroxyglutarate + NAD(+) = 2-oxoglutarate + NADH + H(+) [RHEA:49612]
Step 2 of 3: phosphoserine transaminase (EC 2.6.1.52). Genes: serC (GH975_05475, A0A5Q2QAK4)
  O-phospho-L-serine + 2-oxoglutarate = 3-phosphooxypyruvate + L-glutamate [RHEA:14329]
  4-(phosphooxy)-L-threonine + 2-oxoglutarate = (R)-3-hydroxy-2-oxo-4-phosphooxybutanoate + L-glutamate [RHEA:16573]
Step 3 of 3: phosphoserine phosphatase (EC 3.1.3.3). Genes: serB (GH975_01745, A0A5Q2Q8F8)
  O-phospho-D-serine + H2O = D-serine + phosphate [RHEA:24873]
  O-phospho-L-serine + H2O = L-serine + phosphate [RHEA:21208]
